Pathway: Integrated stress response (ISR) signaling pathway - Thermosphaera chiliense
KEGG pathway tcs04156
Organism: Thermosphaera chiliense (Prokaryotes > Archaea > Thermoproteota > Thermosphaera)
The steps and any description are KEGG's general ones. This genome's genes are matched to them by orthology.
Only part of this genome's gene assignments is listed here.
Class: Cellular Processes > Cell growth and death

[Genes]
* IMZ38_00505: translation initiation factor IF-2 subunit gamma [K03242]
